Organism: Homo sapiens
Evidence: text mining, prediction, high-throughput screens or automatic expansion of pathway diagrams; not curated as such by hand

Text-mined or predicted regulation:
1. Transcription factors without a cited paper, each regulates transcription of [this gene product]: CEBPA, EGR1, ESR1, FOXP1 [PAZAR, DoRothEA confidence D]; CTCF [ARACNe-GTEx, PAZAR, DoRothEA confidence D]; E2F1 [ENCODE-proximal]

Target: FBXO45
Identifier: P0C2W1
Protein name: F-box/SPRY domain-containing protein 1